Phenylalanine degradation III

Organism: Solanum lycopersicum
Source: Plant Reactome R-SLY-1119267; GO: L-phenylalanine catabolic process (GO:0006559)

Inferred computationally, by protein orthology, from the curated rice pathway; names of forms and residue numbers follow that pathway's proteins.

Part of: Amino acid catabolism

Steps, following the curated links (steps without a link are placed after those that make their inputs):

Step 1. Conversion of L-Phe into phenylpyruvate utilizing 2-oxo-glutarate
L-Phe + 2OG => L-Glu + phenylpyruvate
Takes place in: cytosol
Where:
  L-Phe = L-phenylalanine zwitterion
  2OG = 2-oxoglutarate(2-)
  L-Glu = L-glutamate(1-)
  phenylpyruvate = keto-phenylpyruvic acid

Step 2. Conversion of cytosolic phenylpyruvate into phenylacetaldehyde
phenylpyruvate => CO2 + Phenylacetaldehyde
Takes place in: cytosol
Catalysed by: Homologues of PDC2, phenylpyruvate decarboxylase activity (EC 4.1.1.43)
Where:
  Homologues of PDC2 = any of LOC101247173, LOC101256911, LOC101254910
Follows, from another pathway: aromatic amino acid transferase (in Phenylalanine biosynthesis I)
Followed by: step 3

Step 3. Conversion of cytosolic phenylacetaldehyde into phenylethanol
Phenylacetaldehyde + NADH => NAD+ + 2-phenylethanol
Takes place in: cytosol
Catalysed by: ADH, alcohol dehydrogenase (NAD+) activity (EC 1.1.1.1)
Where:
  ADH = any of ADH2, ADH3

Members (5): ADH2, ADH3, LOC101247173, LOC101254910, LOC101256911